Organism: Zobellella denitrificans. Proteins placed by automatic annotation (unreviewed entries).

Sub-pathway: iminoaspartate from L-aspartate (dehydrogenase route)
Step 1 of 1: aspartate dehydrogenase (EC 1.4.1.21). Genes: nadX (AN401_14370, A0A291HRU9)
  L-aspartate + NADP(+) + H2O = oxaloacetate + NH4(+) + NADPH + H(+) [RHEA:11784]
  L-aspartate + NAD(+) + H2O = oxaloacetate + NH4(+) + NADH + H(+) [RHEA:11788]

Sub-pathway: iminoaspartate from L-aspartate (oxidase route)
Step 1 of 1: L-aspartate oxidase (EC 1.4.3.16). Genes: AN401_02395 (A0A291HL21)
  L-aspartate + O2 = iminosuccinate + H2O2 [RHEA:25876]

Sub-pathway: nicotinate D-ribonucleotide from nicotinate
Step 1 of 1: nicotinate phosphoribosyltransferase (EC 6.3.4.21). Genes: pncB (AN401_15120, A0A291HSI8)
  5-phospho-alpha-D-ribose 1-diphosphate + nicotinate + ATP + H2O = nicotinate beta-D-ribonucleotide + ADP + phosphate + diphosphate [RHEA:36163]

Sub-pathway: quinolinate from L-kynurenine
Step 2 of 3: kynureninase (EC 3.7.1.3). Genes: kynU (AN401_14520, A0A291HRX5)
  L-kynurenine + H2O = anthranilate + L-alanine + H(+) [RHEA:16813]
  3-hydroxy-L-kynurenine + H2O = 3-hydroxyanthranilate + L-alanine + H(+) [RHEA:25143]

Sub-pathway: quinolinate from iminoaspartate
Step 1 of 1: quinolinate synthase (EC 2.5.1.72). Genes: nadA (AN401_06205, A0A231N3V2)
  iminosuccinate + dihydroxyacetone phosphate = quinolinate + phosphate + 2 H2O + H(+) [RHEA:25888]

Sub-pathway: nicotinate D-ribonucleotide from quinolinate
Step 1 of 1: nicotinate-nucleotide diphosphorylase (carboxylating) (EC 2.4.2.19). Genes: AN401_15950 (A0A291HV90)
  nicotinate beta-D-ribonucleotide + CO2 + diphosphate = quinolinate + 5-phospho-alpha-D-ribose 1-diphosphate + 2 H(+) [RHEA:12733]

Sub-pathway: deamido-NAD(+) from nicotinate D-ribonucleotide
Step 1 of 1: nicotinate-nucleotide adenylyltransferase (EC 2.7.7.18). Genes: nadD (AN401_13610, A0A231MYD3)
  nicotinate beta-D-ribonucleotide + ATP + H(+) = deamido-NAD(+) + diphosphate [RHEA:22860]

Sub-pathway: NAD(+) from deamido-NAD(+) (L-Gln route)
Step 1 of 1: NAD(+) synthase (glutamine-hydrolyzing) (EC 6.3.5.1). Genes: nadE (AN401_02785, A0A291HLD9)
  deamido-NAD(+) + L-glutamine + ATP + H2O = L-glutamate + AMP + diphosphate + NAD(+) + H(+) [RHEA:24384]

Pathway: NAD(+) biosynthesis (cofactor biosynthesis) in Zobellella denitrificans.
